Urate degradation in Paenarthrobacter aurescens TC1

Class: Purine metabolism. Proteins placed by automatic annotation (unreviewed entries).

Sub-pathway: (S)-allantoin from urate
Step 1 of 3: factor independent urate hydroxylase (EC 1.7.3.3). Genes: AAur_3402 (A1RA35)
  urate + O2 + H2O = 5-hydroxyisourate + H2O2 [RHEA:21368]
